# Vesicle trafficking > Golgi-ER retrograde trafficking > protein cargo receptor activities > membrane protein cargo receptor (RER1)

Organism: Brassica napus
Source: MapMan bin assignment (PLAZA 5.0)

Genes assigned to this bin (14):
- C08p43650
- A04p16250
- C04p52620
- C04p50750
- C07p04620
- A09p58100
- C07p18580
- A04p17790
- C08p41370
- C07p06510
- A07p02470
- C03p77710
- C07p63290
- A08p23730

Identifier: 22.2.2.5
Parent bin: Vesicle trafficking > Golgi-ER retrograde trafficking > protein cargo receptor activities
